Organism: Mus musculus (translated from human by orthology)
Evidence: text mining, prediction, high-throughput screens or automatic expansion of pathway diagrams; not curated as such by hand

Text-mined or predicted regulation:
Transcription factors without a cited paper, each regulates transcription of [this gene product]: Bcl3, Elf1, Nfyb, Sin3a, Sp1 [ENCODE-proximal]; Ctcf, Ets1, Hnf4a, Tfap2c, Vdr [PAZAR, DoRothEA confidence D]; E2f4, Fos [ENCODE-proximal, PAZAR, DoRothEA confidence D]; Elf5, Irf3, Mynn [ReMap, DoRothEA confidence D]; Nfya [ENCODE-proximal, ReMap, DoRothEA confidence D]

Target: Mtfr2
Identifier: Q8VED8
Protein name: Mitochondrial fission regulator 2